N(7)-methylguanine-tRNA biosynthesis in Bergeyella cardium

Class: tRNA modification. Proteins placed by automatic annotation (unreviewed entries).

Member: tRNA (guanine(46)-N(7))-methyltransferase (EC 2.1.1.33). Genes: trmB (DBX24_01765, A0A6P1QU46)
  guanosine(46) in tRNA + S-adenosyl-L-methionine = N(7)-methylguanosine(46) in tRNA + S-adenosyl-L-homocysteine [RHEA:42708]
